Organism: Rattus norvegicus (translated from human by orthology)

Regulation collected from pathway and interaction resources:
1. Cd300a acts on [this gene product] [Cellinker; PMID 32589946]
2. Cd300c acts on [this gene product] [Cellinker; PMID 32589946]
3. Cd300c-ps1 acts on [this gene product] [Cellinker; PMID 32589946]
4. Cd300c2l1 acts on [this gene product] [Cellinker; PMID 32589946]
5. Cd300cl1 acts on [this gene product] [Cellinker; PMID 32589946]
6. Igsf7l1 acts on [this gene product] [Cellinker; PMID 32589946]
7. Lnx1 acts on [this gene product] [Cellinker, HPRD; PMID 16832352]
8. Mertk (Tyrosine-protein kinase Mer) acts on [this gene product] [Cellinker; PMID 32589946]
9. Signalling regulators without a cited paper, each activates [this gene product]: Pard3, Prkca, Prkcb, Prkcd, Prkce, Prkcg, Prkch, Prkcq [Wang]
10. Signalling regulators without a cited paper, each inhibits [this gene product]: Ppp2ca, Ppp2cal1, Ppp2cb, Ppp2r1a, Ppp2r1b [Wang]
11. Binding partners, no direction known: Magi1 [HPRD, KEGG, Wang; PMID 12773569]

Target: Igsf5
Identifier: Q5VJ70
Protein name: Immunoglobulin superfamily member 5